Organism: Nocardioides anomalus. Proteins placed by automatic annotation (unreviewed entries).

Sub-pathway: (S)-malate from fumarate
Step 1 of 1: fumarate hydratase (EC 4.2.1.2). Genes: fumC (G5V58_17380, A0A6G6WG38)
  (S)-malate = fumarate + H2O [RHEA:12460]

Sub-pathway: isocitrate from oxaloacetate
Step 1 of 2: citrate synthase (unknown stereospecificity) (EC 2.3.3.16); citrate (Si)-synthase (EC 2.3.3.1). Genes: G5V58_02475 (A0A6G6W8W4)
  oxaloacetate + acetyl-CoA + H2O = citrate + CoA + H(+) [RHEA:16845]
Step 2 of 2: aconitate hydratase (EC 4.2.1.3). Genes: G5V58_08960 (A0A6G6WC11)
  citrate = D-threo-isocitrate [RHEA:10336]

Sub-pathway: succinyl-CoA from 2-oxoglutarate (dehydrogenase route)
Step 1 of 1: dihydrolipoyllysine-residue succinyltransferase (EC 2.3.1.61); oxoglutarate dehydrogenase (succinyl-transferring) (EC 1.2.4.2). Genes: G5V58_14730 (A0A6G6WFC4)
  N(6)-[(R)-dihydrolipoyl]-L-lysyl-[protein] + succinyl-CoA = N(6)-[(R)-S(8)-succinyldihydrolipoyl]-L-lysyl-[protein] + CoA [RHEA:15213]
  N(6)-[(R)-lipoyl]-L-lysyl-[protein] + 2-oxoglutarate + H(+) = N(6)-[(R)-S(8)-succinyldihydrolipoyl]-L-lysyl-[protein] + CO2 [RHEA:12188]

Sub-pathway: succinate from succinyl-CoA (ligase route)
Step 1 of 1: succinate--CoA ligase (ADP-forming) (EC 6.2.1.5); succinate--CoA ligase (GDP-forming) (EC 6.2.1.4). Genes: sucC (G5V58_16495, A0A6G6WFQ6), sucD (G5V58_16490, A0A6G6WG73)
  succinate + ATP + CoA = succinyl-CoA + ADP + phosphate [RHEA:17661]
  GTP + succinate + CoA = succinyl-CoA + GDP + phosphate [RHEA:22120]

Not placed at a step:
Other members. Genes: G5V58_00400 (A0A6G6W8K1), G5V58_21960 (A0A6G6WIK4)

Pathway: tricarboxylic acid cycle (carbohydrate metabolism) in Nocardioides anomalus.
